1,6-anhydro-N-acetylmuramate degradation in Ahrensia marina

Class: Amino-sugar metabolism. Proteins placed by automatic annotation (unreviewed entries).

Member: anhydro-N-acetylmuramic acid kinase (EC 2.7.1.170). Genes: anmK (SU32_07690, A0A0M9GMU5)
  1,6-anhydro-N-acetyl-beta-muramate + ATP + H2O = N-acetyl-D-muramate 6-phosphate + ADP + H(+) [RHEA:24952]
